Organism: Zea mays
Source: MapMan bin assignment (PLAZA 5.0)

Genes assigned to this bin (1):
- LOC100277981 (uncharacterized LOC100277981)

MapMan bin: Photosynthesis > photophosphorylation > cytochrome b6/f complex > assembly > assembly factor (DAC)
Identifier: 1.1.2.9.6
Parent bin: Photosynthesis > photophosphorylation > cytochrome b6/f complex > assembly
